MapMan bin: Chromatin organisation > DNA methylation > RNA-directed DNA methylation (RdDM) pathway > DNA methylation accessory complex (DDR)
Species: Salvia bowleyana
Database: MapMan bin assignment (PLAZA 5.0)
Identifier: 12.5.1.14
Parent bin: Chromatin organisation > DNA methylation > RNA-directed DNA methylation (RdDM) pathway
Child terms with annotated genes: Chromatin organisation > DNA methylation > RNA-directed DNA methylation (RdDM) pathway > DNA methylation accessory complex (DDR) > component RDM1 (2)

Chromatin organisation > DNA methylation > RNA-directed DNA methylation (RdDM) pathway > DNA methylation accessory complex (DDR) > component RDM1 (2):
SalBow2G0844 SalBow2G2347
